L-threonine biosynthesis in Phytoactinopolyspora halophila

Class: Amino-acid biosynthesis. Proteins placed by automatic annotation (unreviewed entries).

Sub-pathway: L-threonine from L-aspartate
Step 1 of 5: aspartate kinase (EC 2.7.2.4). Genes: DPM12_02510 (A0A329QZC3)
  L-aspartate + ATP = 4-phospho-L-aspartate + ADP [RHEA:23776]
Step 2 of 5: aspartate-semialdehyde dehydrogenase (EC 1.2.1.11). Genes: asd (DPM12_02515, A0A329QZL9)
  L-aspartate 4-semialdehyde + phosphate + NADP(+) = 4-phospho-L-aspartate + NADPH + H(+) [RHEA:24284]
Step 3 of 5: homoserine dehydrogenase (EC 1.1.1.3). Genes: DPM12_10080 (A0A329QR43)
  L-homoserine + NAD(+) = L-aspartate 4-semialdehyde + NADH + H(+) [RHEA:15757]
  L-homoserine + NADP(+) = L-aspartate 4-semialdehyde + NADPH + H(+) [RHEA:15761]
Step 4 of 5: homoserine kinase (EC 2.7.1.39). Genes: thrB (DPM12_10070, A0A329QRV4)
  L-homoserine + ATP = O-phospho-L-homoserine + ADP + H(+) [RHEA:13985]
Step 5 of 5: threonine synthase (EC 4.2.3.1). Genes: DPM12_10075 (A0A329QTK1)
  O-phospho-L-homoserine + H2O = L-threonine + phosphate [RHEA:10840]
